Organism: Helicoverpa armigera. Proteins placed by automatic annotation (unreviewed entries).

Sub-pathway: S-methyl-5-thio-alpha-D-ribose 1-phosphate from S-methyl-5'-thioadenosine (phosphorylase route)
Step 1 of 1: S-methyl-5'-thioadenosine phosphorylase (EC 2.4.2.28). Genes: HaOG213766 (B5X24_HaOG213766, A0A2W1B6H2)
  S-methyl-5'-thioadenosine + phosphate = 5-(methylsulfanyl)-alpha-D-ribose 1-phosphate + adenine [RHEA:11852]

Sub-pathway: L-methionine from S-methyl-5-thio-alpha-D-ribose 1-phosphate
Step 2 of 6: methylthioribulose 1-phosphate dehydratase (EC 4.2.1.109). Genes: HaOG212444 (B5X24_HaOG212444, A0A2W1BBH4)
  5-(methylsulfanyl)-D-ribulose 1-phosphate = 5-methylsulfanyl-2,3-dioxopentyl phosphate + H2O [RHEA:15549]
Step 3 of 6: acireductone synthase (EC 3.1.3.77). Genes: HaOG206830 (B5X24_HaOG206830, A0A2W1BN06)
  5-methylsulfanyl-2,3-dioxopentyl phosphate + H2O = 1,2-dihydroxy-5-(methylsulfanyl)pent-1-en-3-one + phosphate [RHEA:21700]

Pathway: L-methionine biosynthesis via salvage pathway (amino-acid biosynthesis) in Helicoverpa armigera.
